L-proline biosynthesis in Mycolicibacterium chubuense NBB4

Class: Amino-acid biosynthesis. Proteins placed by automatic annotation (unreviewed entries).

Sub-pathway: L-glutamate 5-semialdehyde from L-glutamate
Step 1 of 2: glutamate 5-kinase (EC 2.7.2.11). Genes: proB (Mycch_3432, I4BLL5)
  L-glutamate + ATP = L-glutamyl 5-phosphate + ADP [RHEA:14877]
Step 2 of 2: glutamate-5-semialdehyde dehydrogenase (EC 1.2.1.41). Genes: proA (Mycch_3422, I4BLK5)
  L-glutamate 5-semialdehyde + phosphate + NADP(+) = L-glutamyl 5-phosphate + NADPH + H(+) [RHEA:19541]

Sub-pathway: L-proline from L-glutamate 5-semialdehyde
Step 1 of 1: pyrroline-5-carboxylate reductase (EC 1.5.1.2). Genes: proC (Mycch_0611, I4BDS2)
  L-proline + NADP(+) = (S)-1-pyrroline-5-carboxylate + NADPH + 2 H(+) [RHEA:14109]
  L-proline + NAD(+) = (S)-1-pyrroline-5-carboxylate + NADH + 2 H(+) [RHEA:14105]

Not placed at a step:
Other members. Genes: Mycch_0924 (I4BEM7)
